One subsystem of 16bestgem Dictyota dichotoma MALE, a genome-scale metabolic model of Dictyota dichotoma: 3 reactions and 3 genes.

1. L-Arginine carboxy-lyase
   L-arginine + H+ -> agmatine + CO2  (cytosol)
   Genes: D_dichotoma_M_contig96_20310_1

2. Agmatine iminohydrolase
   H2O + agmatine -> ammonium + N-carbamoylputrescine  (cytosol)
   Genes: D_dichotoma_M_contig468_14631_1

3. N-Carbamoylputrescine amidohydrolase
   2 H+ + N-carbamoylputrescine + H2O -> putrescine + CO2 + ammonium  (cytosol)
   Genes: D_dichotoma_M_contig87_19448_1

Subsystem: L-arginine degradation IV (arginine decarboxylase/agmatine deiminase pathway)